Carbohydrate-active enzymes of one genome, by CAZy family (locus or protein name [GenBank protein]).
Glycoside Hydrolases (GH) in 7 proteins; GlycosylTransferases (GT) in 30 proteins; Carbohydrate Esterases (CE) in 1 proteins; Carbohydrate-Binding Modules (CBM) in 3 proteins

GH23
  Hipma_0313 [AEA33290.1]
  Hipma_1502 [AEA34458.1]
GH57
  Hipma_0958 [AEA33927.1]
  Hipma_0959 [AEA33928.1]
GH73
  Hipma_0207 [AEA33184.1]
GH103
  Hipma_1057 [AEA34023.1]
GT2
  Hipma_0083 [AEA33063.1]
  Hipma_0279 [AEA33256.1]
  Hipma_1012 [AEA33978.1]
  Hipma_1652 [AEA34602.1]
GT4
  Hipma_0335 [AEA33312.1]
  Hipma_0442 [AEA33414.1]
  Hipma_0882 [AEA33852.1]
  Hipma_1013 [AEA33979.1]
  Hipma_1567 [AEA34523.1]
  Hipma_1694 [AEA34636.1]
  Hipma_1696 [AEA34638.1]
GT5
  Hipma_0954 [AEA33923.1]
  Hipma_0956 [AEA33925.1]
GT9
  Hipma_0479 [AEA33451.1]
  Hipma_0781 [AEA33751.1]
  Hipma_0782 [AEA33752.1]
GT19
  Hipma_1296 [AEA34254.1]
GT28
  Hipma_1004 [AEA33970.1]
GT30
  Hipma_1300 [AEA34258.1]
GT35
  Hipma_0952 [AEA33921.1]
GT51
  Hipma_1023 [AEA33989.1]
GT66
  Hipma_1513 [AEA34469.1]
GT83
  Hipma_0187 [AEA33165.1]
  Hipma_0197 [AEA33174.1]
  Hipma_0893 [AEA33863.1]
GT119
  Hipma_0346 [AEA33323.1]
  Hipma_1520 [AEA34476.1]
GT121
  Hipma_0561 [AEA33532.1]
GTnc
  Hipma_1697 [AEA34639.1]
  Hipma_1641 [AEA34591.1]
CE11
  Hipma_0983 [AEA33949.1]
CBM48+GH13
  Hipma_0953 [AEA33922.1]
CBM50
  Hipma_0944 [AEA33913.1]
CBM50+CBM50+CBM50+CBM50+CBM50
  Hipma_0361 [AEA33338.1]

Name of this entry: Hippea maritima DSM 10411.